Organism: Paludibacterium purpuratum. Proteins placed by automatic annotation (unreviewed entries).

Sub-pathway: alpha-ribazole from 5,6-dimethylbenzimidazole
Step 1 of 2: nicotinate-nucleotide--dimethylbenzimidazole phosphoribosyltransferase (EC 2.4.2.21). Genes: cobT (DFP86_107177, A0A4R7B5E1), cobT (DFP86_107175, A0A4V3DV70)
  5,6-dimethylbenzimidazole + nicotinate beta-D-ribonucleotide = alpha-ribazole 5'-phosphate + nicotinate + H(+) [RHEA:11196]

Pathway: alpha-ribazole biosynthesis (nucleoside biosynthesis) in Paludibacterium purpuratum.
